Serine biosynthesis in Collimonas fungivorans Ter331

Genome GCF_000221045.1 (Betaproteobacteria); 4 of 4 orthologous groups present.

- SerA, Phosphoglycerate dehydrogenase (COG0111; EC 1.1.1.95): CFU_RS01650 (WP_041741076.1, 308 aa), CFU_RS22110 (WP_014008223.1, 313 aa), CFU_RS22990 (WP_014008397.1, 330 aa)
  (2R)-3-phosphoglycerate + NAD(+) = 3-phosphooxypyruvate + NADH + H(+)
- SerC, Phosphoserine aminotransferase (COG1932; EC 2.6.1.52): CFU_RS19565 (WP_041742484.1, 368 aa)
  (1) O-phospho-L-serine + 2-oxoglutarate = 3-phosphooxypyruvate + L-glutamate. (2) 4-(phosphooxy)-L-threonine + 2-oxoglutarate = (R)-3-hydroxy-2-oxo-4-phosphooxybutanoate + L-glutamate
- SerB, Phosphoserine phosphatase (COG0560; EC 3.1.3.3): CFU_RS00930 (WP_238531526.1, 425 aa), CFU_RS09235 (WP_014005775.1, 282 aa), CFU_RS20025 (WP_014007816.1, 224 aa), CFU_RS25110 (WP_274377024.1, 354 aa)
  (1) O-phospho-L-serine + H2O = L-serine + phosphate. (2) O-phospho-D-serine + H2O = D-serine + phosphate
- GlyA, Glycine/serine hydroxymethyltransferase (COG0112; EC 2.1.2.1): CFU_RS16030 (WP_014007084.1, 422 aa), CFU_RS17685 (WP_041742311.1, 415 aa)
  (6R)-5,10-methylene-5,6,7,8-tetrahydrofolate + glycine + H2O = (6S)-5,6,7,8-tetrahydrofolate + L-serine
